Sulfur metabolism in Psychrobacter glaciei
Subsystem of Psychrobacter_glaciei_A27_bc71_testmultiplegenomes (TheMEMOLab/SalmonMicrobialGenomeAtlas_SMGA), a genome-scale metabolic model of Psychrobacter glaciei. It holds 4 reactions and 5 genes.

1. O3-Acetyl-L-serine acetate-lyase (adding hydrogen sulfide) (SLCYSS), EC 2.5.1.47
   O-Acetyl-L-serine + thiosulfate(2-) ⇌ Acetate + S-sulfocysteine  (cytosol)
   Genes: Psychrobacter_glaciei_A27_bc71__testmultiplegenomes.RAST.CDS.668

2. sulfite reductase (NADPH2) (SULR), EC 1.8.1.2
   3 Water + Hydrogen sulfide + 3 Nicotinamide adenine dinucleotide phosphate ⇌ 5 proton + 3 Nicotinamide adenine dinucleotide phosphate - reduced + Sulfite  (cytosol)
   Genes: Psychrobacter_glaciei_A27_bc71__testmultiplegenomes.RAST.CDS.1834

3. AMP,sulfite:thioredoxin-disulfide oxidoreductase(adenosine-5-phosphosulfate-forming) (PAAMOR)
   Water + Phosphoadenosine phosphosulfate + Reduced thioredoxin → AMP + 2 proton + hydrogenphosphate + Sulfite + Oxidized thioredoxin  (cytosol)
   Genes: Psychrobacter_glaciei_A27_bc71__testmultiplegenomes.RAST.CDS.1836

4. Thioredoxin reductase (EC 1.8.1.9) (TRDRr)
   proton + Nicotinamide adenine dinucleotide phosphate - reduced + Oxidized thioredoxin ⇌ Nicotinamide adenine dinucleotide phosphate + Reduced thioredoxin  (cytosol)
   Genes: Psychrobacter_glaciei_A27_bc71__testmultiplegenomes.RAST.CDS.727 or Psychrobacter_glaciei_A27_bc71__testmultiplegenomes.RAST.CDS.726